Pathway: Folate transport and metabolism - Microbacterium paraoxydans
KEGG pathway mpao04981
Organism: Microbacterium paraoxydans (Prokaryotes > Bacteria > Actinomycetota > Microbacterium)
Genes are placed on KEGG's reference pathway by orthology. The organism may not use every step.
Class: Organismal Systems > Digestive system

[Genes]
* IZR02_12015: 5-formyltetrahydrofolate cyclo-ligase [K01934; EC 6.3.3.2]
* IZR02_06895: dihydrofolate reductase [K00287; EC 1.5.1.3]
* IZR02_04445: serine hydroxymethyltransferase [K00600; EC 2.1.2.1]
* IZR02_06890: thymidylate synthase [K00560; EC 2.1.1.45]
